Hydrogen sulfide biosynthesis in Celeribacter neptunius

Class: Sulfur metabolism. Proteins placed by automatic annotation (unreviewed entries).

Sub-pathway: sulfite from sulfate
Step 1 of 3: sulfate adenylyltransferase (EC 2.7.7.4); adenylyl-sulfate kinase (EC 2.7.1.25). Genes: cysC (SAMN04487991_3570, A0A1I3W4Z6)
  sulfate + ATP + H(+) = adenosine 5'-phosphosulfate + diphosphate [RHEA:18133]
  adenosine 5'-phosphosulfate + ATP = 3'-phosphoadenylyl sulfate + ADP + H(+) [RHEA:24152]
